Oxidoreductases: acting on CH or CH2 groups (EC 1.17) in the metabolic network rhea_BRADU of Bradyrhizobium diazoefficiens (strain JCM 10833 / BCRC 13528 / IAM 13628 / NBRC 14792 / USDA 110)

- 4-hydroxy-tetrahydrodipicolinate reductase: (2S,4S)-4-hydroxy-2,3,4,5-tetrahydrodipicolinate + NADH + H(+) <=> NAD(+) + (S)-2,3,4,5-tetrahydrodipicolinate + H2O [generic compartment 1]. Genes: dapB. EC 1.17.1.8
- 4-hydroxy-tetrahydrodipicolinate reductase: (2S,4S)-4-hydroxy-2,3,4,5-tetrahydrodipicolinate + NADPH + H(+) <=> NADP(+) + (S)-2,3,4,5-tetrahydrodipicolinate + H2O [generic compartment 1]. Genes: dapB. EC 1.17.1.8
- ribonucleoside-diphosphate reductase: [thioredoxin]-dithiol + a ribonucleoside 5'-diphosphate <=> [thioredoxin]-disulfide + a 2'-deoxyribonucleoside 5'-diphosphate + H2O [generic compartment 1]. Genes: AAV28_RS17900. EC 1.17.4.1
- 4-hydroxy-3-methylbut-2-enyl diphosphate reductase: 2 oxidized [2Fe-2S]-[ferredoxin] + isopentenyl diphosphate + H2O <=> 2 reduced [2Fe-2S]-[ferredoxin] + (2E)-4-hydroxy-3-methylbut-2-enyl diphosphate [generic compartment 1]. Genes: ispH or ispH. EC 1.17.7.4
- 4-hydroxy-3-methylbut-2-enyl diphosphate reductase: 2 oxidized [2Fe-2S]-[ferredoxin] + dimethylallyl diphosphate + H2O <=> 2 reduced [2Fe-2S]-[ferredoxin] + (2E)-4-hydroxy-3-methylbut-2-enyl diphosphate [generic compartment 1]. Genes: ispH or ispH. EC 1.17.7.4
- (E)-4-hydroxy-3-methylbut-2-enyl-diphosphate synthase (flavodoxin): reduced [flavodoxin] + 2-C-methyl-D-erythritol 2,4-cyclic diphosphate <=> oxidized [flavodoxin] + (2E)-4-hydroxy-3-methylbut-2-enyl diphosphate + H2O [generic compartment 1]. Genes: ispG. EC 1.17.7.3
- heme a synthase: 2 AH2 + Heme A <=> Fe(II)-heme o + 2 A + H2O [generic compartment 1]. Genes: AAV28_RS21625. EC 1.17.99.9
